Arginine and proline metabolism in Desulfocurvus vexinensis DSM 17965
Subsystem of EMBL GEMs Desulfocurvus vexinensis DSM 17965, a genome-scale metabolic model of Desulfocurvus vexinensis DSM 17965. It holds 25 reactions and 23 genes.
The model file names no subsystems; reactions are grouped by the subsystem or pathway that their identifiers have in BiGG, VMH, KEGG or MetaCyc, so a group may be only a fragment of its pathway.

- N2-Acetyl-L-ornithine + H2O → Acetate + Ornithine in the cytosol. Acetylornithine deacetylase (EC 3.5.1.16), encoded by WP_084457703.1.
- Carbamoyl phosphate + Ornithine ⇌ L-Citrulline + H+ + Phosphate in the cytosol. Ornithine carbamoyltransferase (EC 2.1.3.3), encoded by WP_028587431.1.
- L-Aspartate + ATP + L-Citrulline → AMP + N(omega)-(L-Arginino)succinate + H+ + Diphosphate in the cytosol. Argininosuccinate synthase (EC 6.3.4.5), encoded by WP_028587430.1.
- N(omega)-(L-Arginino)succinate ⇌ L-Arginine + Fumarate in the cytosol. Argininosuccinate lyase (EC 4.3.2.1), encoded by WP_028587429.1.
- L-Arginine + H+ → Agmatine + CO2 in the cytosol. Arginine decarboxylase (EC 4.1.1.19), encoded by WP_028587629.1.
- Agmatine + H2O → Putrescine + Urea in the cytosol. Agmatinase (EC 3.5.3.11), encoded by WP_035251628.1.
- 2-Oxoglutarate + Putrescine → 4-Aminobutanal + L-Glutamate in the cytosol. Putrescine Transaminase (EC 2.6.1.82), encoded by WP_028586596.1.
- 4-Aminobutanal + H2O + NAD+ → 4-Aminobutanoate + 2 H+ + NADH in the cytosol. Aminobutyraldehyde dehydrogenase (EC 1.2.1.3), encoded by WP_051445010.1.
- 4-Aminobutanoate + 2-Oxoglutarate → L-Glutamate + Succinic semialdehyde in the cytosol. 4-aminobutyrate transaminase (EC 2.6.1.19), encoded by WP_028586602.1 or WP_028587690.1.
- Acetyl-CoA + L-Glutamate → N-Acetyl-L-glutamate + CoA + H+ in the cytosol. N-acetylglutamate synthase (EC 2.3.1.1), encoded by WP_028586910.1 or WP_028588426.1.
- N-Acetyl-L-glutamate + ATP → N-Acetyl-L-glutamyl 5-phosphate + ADP in the cytosol. Acetylglutamate kinase (EC 2.7.2.8), encoded by WP_028587039.1.
- N-Acetyl-L-glutamate 5-semialdehyde + NADP+ + Phosphate ⇌ N-Acetyl-L-glutamyl 5-phosphate + H+ + NADPH in the cytosol. N-acetyl-g-glutamyl-phosphate reductase (EC 1.2.1.38), encoded by WP_028587727.1.
- N2-Acetyl-L-ornithine + 2-Oxoglutarate ⇌ N-Acetyl-L-glutamate 5-semialdehyde + L-Glutamate in the cytosol. Acetylornithine transaminase (EC 2.6.1.11), encoded by WP_028586763.1.
- N-Acetyl-L-glutamate 5-semialdehyde + H2O → Acetate + L-Glutamate 5-semialdehyde in the cytosol. N-acetylornithine deacetylase, encoded by WP_084457703.1.
- L-Glutamate 5-semialdehyde → 1-Pyrroline-5-carboxylate + H+ + H2O in the cytosol. L-glutamate 5-semialdehyde dehydratase (spontaneous), spontaneous (no gene).
- 1-Pyrroline-5-carboxylate + 2 H2O + NAD+ → L-Glutamate + H+ + NADH in the cytosol. 1-pyrroline-5-carboxylate dehydrogenase (EC 1.5.1.12), encoded by WP_028588464.1.
- ATP + L-Glutamate → ADP + L-Glutamate 5-phosphate in the cytosol. Glutamate 5-kinase (EC 2.7.2.11), encoded by WP_028588185.1.
- L-Glutamate 5-phosphate + H+ + NADPH → L-Glutamate 5-semialdehyde + NADP+ + Phosphate in the cytosol. Glutamate-5-semialdehyde dehydrogenase (EC 1.2.1.41), encoded by WP_028588574.1.
- 1-Pyrroline-5-carboxylate + 2 H+ + NADPH → NADP+ + L-Proline in the cytosol. Pyrroline-5-carboxylate reductase (EC 1.5.1.2), encoded by WP_028586745.1.
- 1-Pyrroline-5-carboxylate + 2 H+ + NADH → NAD+ + L-Proline in the cytosol. Pyrroline-5-carboxylate reductase(nadh) (EC 1.5.99.8), encoded by WP_028586745.1.
- H2O + NAD+ + Succinic semialdehyde → 2 H+ + NADH + Succinate in the cytosol. Succinate-semialdehyde dehydrogenase (NAD) (EC 1.2.1.24), encoded by WP_028586601.1.
- H2O + NADP+ + Succinic semialdehyde → 2 H+ + NADPH + Succinate in the cytosol. Succinate-semialdehyde dehydrogenase (NADP) (EC 1.2.1.79), encoded by WP_028586601.1.
- Ornithine → Ammonium + L-Proline in the cytosol. Ornithine cyclodeaminase (EC 4.3.1.12), encoded by WP_084457747.1.
- 2-Oxoglutarate + Ornithine → L-Glutamate + L-Glutamate 5-semialdehyde in the cytosol. Ornithine transaminase (EC 2.6.1.13), encoded by WP_028586596.1.
- 2 ATP + L-Glutamine + H2O + Bicarbonate → 2 ADP + Carbamoyl phosphate + L-Glutamate + 2 H+ + Phosphate in the cytosol. Carbamoyl-phosphate synthase (glutamine-hydrolysing) (EC 6.3.5.5), encoded by WP_028586789.1 and WP_028587786.1.

Genes: WP_028586602.1, WP_028587690.1, WP_051445010.1, WP_028587039.1, WP_028586910.1, WP_028588426.1, WP_084457703.1, WP_028586763.1, WP_035251628.1, WP_028587727.1, WP_028587629.1, WP_028587429.1, WP_028587430.1, WP_028586789.1, WP_028587786.1, WP_028588574.1, WP_028588185.1, WP_028587431.1, WP_084457747.1, WP_028586596.1, WP_028588464.1, WP_028586745.1, WP_028586601.1